Glycosphingolipid biosynthesis - globo series in Laccaria bicolor (strain S238N-H82 / ATCC MYA-4686)
Subsystem of Path2Models BMID000000141305, a genome-scale metabolic model of Laccaria bicolor (strain S238N-H82 / ATCC MYA-4686). It holds 2 reactions and 2 genes.
The model assigns no subsystems; reactions are grouped by the KEGG pathway of their KEGG reaction, so a group may be only a fragment of its pathway. Arrows are two-way because the pipeline did not curate directions.

- H2O + N-acetyl-beta-D-galactosaminyl-(1->3)-alpha-D-galactosyl-(1->4)-beta-D-galactosyl-(1->4)-beta-D-glucosyl-(1<->1)-ceramide <=> N-acetyl-D-galactosamine + alpha-D-galactosyl-(1->4)-beta-D-galactosyl-(1->4)-D-glucosyl-(1<->1)-ceramide in the intracellular. Trihexosylceramide N-acetylhexosaminohydrolase (EC 3.2.1.52), encoded by LACBIDRAFT_182604. KEGG R04184, R05963.
- lactosyl-N-acylsphingosine + D-galactopyranose <=> H2O + alpha-D-galactosyl-(1->4)-beta-D-galactosyl-(1->4)-D-glucosyl-(1<->1)-ceramide in the intracellular. Trihexosylceramide galactohydrolase (EC 3.2.1.22, 3.2.1.47), encoded by LACBIDRAFT_297786. KEGG R03618, R05961.